Lipoprotein biosynthesis (N-acyl transfer) in Trebonia kvetii

Class: Protein modification. Proteins placed by automatic annotation (unreviewed entries).

Member: apolipoprotein N-acyltransferase (EC 2.3.1.269). Genes: lnt (EAS64_35215, A0A6P2BNT1), lnt (EAS64_16310, A0A6P2C0H9)
  N-terminal S-1,2-diacyl-sn-glyceryl-L-cysteinyl-[lipoprotein] + a glycerophospholipid = N-acyl-S-1,2-diacyl-sn-glyceryl-L-cysteinyl-[lipoprotein] + a 2-acyl-sn-glycero-3-phospholipid + H(+) [RHEA:48228]
